# Nucleotide metabolism > pyrimidines > de novo biosynthesis > dihydroorotate dehydrogenase

Organism: Tarenaya hassleriana
Source: MapMan bin assignment (PLAZA 5.0)

Genes assigned to this bin (1):
- THA.LOC104800685

Identifier: 6.2.1.4
Parent bin: Nucleotide metabolism > pyrimidines > de novo biosynthesis
